A KEGG organism pathway
Organism: Sporosarcina ureilytica (Prokaryotes > Bacteria > Bacilli > Sporosarcina)
Derived from the reference map by orthology, which does not show that the pathway is active here.

Reactions:
  1-Acyl-sn-glycerol 3-phosphate => Phosphatidate. Phosphatidate + CoA <=> 1-Acyl-sn-glycerol 3-phosphate + Acyl-CoA (R02241, EC 2.3.1.51). Catalysed by 1-acyl-sn-glycerol-3-phosphate acyltransferase: BI350_03155, BI350_11385.
  Glycerol => sn-Glycerol 3-phosphate. ATP + Glycerol <=> ADP + sn-Glycerol 3-phosphate (R00847, EC 2.7.1.30). Catalysed by glycerol kinase: BI350_06805.
  Acyl phosphate + sn-Glycerol 3-phosphate => 1-Acyl-sn-glycerol 3-phosphate. Acyl phosphate + sn-Glycerol 3-phosphate <=> 1-Acyl-sn-glycerol 3-phosphate + Orthophosphate (R12241, EC 2.3.1.275). Catalysed by acyl phosphate:glycerol-3-phosphate acyltransferase: BI350_09070, BI350_09620.
  1,2-Diacyl-sn-glycerol => Phosphatidate. ATP + 1,2-Diacyl-sn-glycerol <=> ADP + Phosphatidate (R02240, EC 2.7.1.107). Catalysed by diacylglycerol kinase (ATP): BI350_03695.
  Diglucosyldiacylglycerol => Glycerophosphoglycoglycerolipid. Phosphatidylglycerol + Diglucosyldiacylglycerol <=> 1,2-Diacyl-sn-glycerol + Glycerophosphoglycoglycerolipid (R05081, EC 2.7.8.20). Catalysed by lipoteichoic acid synthase: BI350_10110.
  alpha-Kojibiosyldiacylglycerol => Glycerophosphoglycoglycerolipid. Phosphatidylglycerol + alpha-Kojibiosyldiacylglycerol <=> 1,2-Diacyl-sn-glycerol + Glycerophosphoglycoglycerolipid (R10849, EC 2.7.8.20). Catalysed by lipoteichoic acid synthase: BI350_10110.
  D-Glyceraldehyde <=> D-Glycerate. D-Glyceraldehyde + NAD+ + H2O <=> D-Glycerate + NADH + H+ (R01752, EC 1.2.1.3). Catalysed by aldehyde dehydrogenase (NAD+): BI350_08265, BI350_13365, BI350_14150, BI350_14830.
  D-Glycerate => 2-Phospho-D-glycerate. D-Glycerate + ATP <=> 2-Phospho-D-glycerate + ADP (R08572, EC 2.7.1.165). Catalysed by glycerate 2-kinase: BI350_09555.
  Acyl-[acyl-carrier protein] => Acyl phosphate. Acyl-[acyl-carrier protein] + Orthophosphate <=> Acyl phosphate + Acyl-carrier protein (R12240, EC 2.3.1.274). Catalysed by phosphate acyltransferase: BI350_12660.

Name of this pathway: Glycerolipid metabolism - Sporosarcina ureilytica
KEGG pathway surl00561
Class: Metabolism > Lipid metabolism
